Pentose and glucuronate interconversions - Chlorobaculum tepidum
KEGG pathway cte00040
Organism: Chlorobaculum tepidum (Prokaryotes > Bacteria > Chlorobiota > Chlorobaculum)
The steps and any description are KEGG's general ones. This genome's genes are matched to them by orthology.
Class: Metabolism > Carbohydrate metabolism

Reactions:
  UDP-glucose <=> UDP-glucuronate. UDP-glucose + H2O + 2 NAD+ <=> UDP-glucuronate + 2 NADH + 2 H+ (R00286, EC 1.1.1.22). Catalysed by UDPglucose 6-dehydrogenase: CT1177.
  D-Ribulose 5-phosphate <=> D-Xylulose 5-phosphate (R01529, EC 5.1.3.1). Catalysed by ribulose-phosphate 3-epimerase: rpe (CT1670).
